One subsystem of EMBL GEMs Sinomonas atrocyanea KCTC 3377, a genome-scale metabolic model of Sinomonas atrocyanea KCTC 3377: 4 reactions and 3 genes.
The model file names no subsystems; reactions are grouped by the subsystem or pathway that their identifiers have in BiGG, VMH, KEGG or MetaCyc, so a group may be only a fragment of its pathway.

reaction | equation | compartment | EC | gene rule | PMID
3-hydroxyacyl-CoA dehydratase (3-hydroxyisobutyryl-CoA) (mitochondria) | H2O + 2-Methylprop-2-enoyl-CoA => (S)-3-Hydroxyisobutyryl-CoA | cytosol | 4.2.1.17 | - | -
2 Methylprop 2 enoyl CoA  2 Methylbut 2 enoyl CoA | H2O + Trans-2-Methylbut-2-enoyl-CoA <=> (S)-3-Hydroxy-2-methylbutyryl-CoA | cytosol | 4.2.1.17 | WP_066499874.1 or WP_066502010.1 | -
3 hydroxyacyl CoA dehydrogenase  2 Methylacetoacetyl CoA | NAD+ + (S)-3-Hydroxy-2-methylbutyryl-CoA <=> H+ + NADH + 2-Methyl-3-acetoacetyl-CoA | cytosol | 1.1.1.35 | - | -
2-Methylacetyl-CoA thiolase | CoA + 2-Methyl-3-acetoacetyl-CoA => Acetyl-CoA + Propanoyl-CoA | cytosol | 2.3.1.9 | WP_066498063.1 | -

Genes: WP_066499874.1, WP_066502010.1, WP_066498063.1

Subsystem: Valine, leucine and isoleucine degradation